Organism: Calidithermus roseus. Proteins placed by automatic annotation (unreviewed entries).

Sub-pathway: 2-hydroxy-3-oxobutyl phosphate from D-ribulose 5-phosphate
Step 1 of 1: 3,4-dihydroxy-2-butanone-4-phosphate synthase (EC 4.1.99.12); GTP cyclohydrolase II (EC 3.5.4.25). Genes: ribBA (Mrose_01915, A0A399EVA6)
  D-ribulose 5-phosphate = (2S)-2-hydroxy-3-oxobutyl phosphate + formate + H(+) [RHEA:18457]
  GTP + 4 H2O = 2,5-diamino-6-hydroxy-4-(5-phosphoribosylamino)-pyrimidine + formate + 2 phosphate + 3 H(+) [RHEA:23704]

Sub-pathway: 5-amino-6-(D-ribitylamino)uracil from GTP
Step 2 of 4: diaminohydroxyphosphoribosylaminopyrimidine deaminase (EC 3.5.4.26); 5-amino-6-(5-phosphoribosylamino)uracil reductase (EC 1.1.1.193). Genes: ribD (Mrose_01913, A0A399ESW7)
  2,5-diamino-6-hydroxy-4-(5-phosphoribosylamino)-pyrimidine + H2O + H(+) = 5-amino-6-(5-phospho-D-ribosylamino)uracil + NH4(+) [RHEA:21868]
  5-amino-6-(5-phospho-D-ribitylamino)uracil + NADP(+) = 5-amino-6-(5-phospho-D-ribosylamino)uracil + NADPH + H(+) [RHEA:17845]

Sub-pathway: riboflavin from 2-hydroxy-3-oxobutyl phosphate and 5-amino-6-(D-ribitylamino)uracil
Step 1 of 2: 6,7-dimethyl-8-ribityllumazine synthase (EC 2.5.1.78). Genes: ribH (Mrose_01916, A0A399EU56)
  (2S)-2-hydroxy-3-oxobutyl phosphate + 5-amino-6-(D-ribitylamino)uracil = 6,7-dimethyl-8-(1-D-ribityl)lumazine + phosphate + 2 H2O + H(+) [RHEA:26152]

Pathway: riboflavin biosynthesis (cofactor biosynthesis) in Calidithermus roseus.
